A KEGG organism pathway
Organism: Thamnophis sirtalis (common garter snake) (Eukaryotes > Animals > Reptiles > Squamata)
The steps and any description are KEGG's general ones. This genome's genes are matched to them by orthology.
Only part of this genome's gene assignments is listed here.

[Interactions and regulation (reference wiring, genes placed by orthology)]
* Key: -> activation, -| inhibition, => induced expression, =| repressed expression, --- binding, -+- dissociation, ..> indirect effect, -/- lost interaction, ... state change.
* TLR2/106553961 [TLR2] -> RAC1/RAC3; the complex of MYD88 + TOLLIP + TIRAP
* RAC1/RAC3 -> PIK3CA group (PIK3CA, PIK3CB, PIK3R1, PIK3R3, PIK3R2)
* PIK3CA group -> AKT1/AKT2/AKT3 (indirect effect)
* AKT1/AKT2/AKT3 -> NFKB1/RELA/106548335 [NFKB1] (indirect effect)
* NFKB1/RELA/106548335 [NFKB1] => 106544745 [TNF]; 106544675 [IL1B]; IL12B; 106550154 [IL8]/106550186 [IL8]; 106554231 [CCL4]
* LY96 --- TLR4
* TLR4 -> MYD88; TICAM2
* TICAM2 -> TICAM1
* TICAM1 -> TRAF3; the complex of TRAF6 + RIPK1
* the complex of TRAF6 + RIPK1 -> MAP3K7
* MAP3K7 -> IKBKB; MAP2K6; MAP2K7 (phosphorylation)
* IKBKB phosphorylates NFKBIA
* NFKBIA -| NFKB1/RELA/106548335 [NFKB1]
* MAP2K7 phosphorylates MAPK8/MAPK10/MAPK9
* MAPK8/MAPK10/MAPK9 phosphorylates FOS/JUN
* FOS/JUN => 106544745 [TNF]; 106544675 [IL1B]; IL12B; 106550154 [IL8]/106550186 [IL8]; 106554231 [CCL4]
* MAP2K6 phosphorylates MAPK14 group (MAPK14, MAPK13, MAPK12, MAPK11)
* MAPK14 group -> FOS/JUN
* TRAF3 -> TBK1
* TBK1 -> IRF7; IRF3 (phosphorylation)
* IRF7 => 106542110 [IFNA]
* IRF3 => CD40/106552116 [TNFRSF5]; 106557383 [CD80]
* MYD88 -> the complex of IRAK1 + IRAK4; FADD
* the complex of IRAK1 + IRAK4 -> TRAF6
* TRAF6 -> MAP3K7; 106543909 [IRF5]
* 106543909 [IRF5] => 106544745 [TNF]; 106544675 [IL1B]; IL12B; 106550154 [IL8]/106550186 [IL8]; 106542110 [IFNA]
* 106543909 [IRF5] is linked to 106554231 [CCL4] (relation type not given)
* 106549111 [TLR6] --- TLR2/106553961 [TLR2]
* the complex of MYD88 + TIRAP -> TRAF6
* TAB1 --- TAB2; MAP3K7
* the complex of IKBKB + CHUK -> NFKB1/106548335 [NFKB1]
* TLR5 -> MYD88
* RIPK1 -| TRAF6
* MAP3K8 -| NFKB1/106548335 [NFKB1]
* MAP3K8 phosphorylates MAP2K1/MAP2K2
* MAP2K1/MAP2K2 phosphorylates MAPK3/MAPK1
* MAPK3/MAPK1 -> FOS/JUN
* TLR3 -> TICAM1
* TLR7 --- MYD88
* MYD88 -> IRAK1
* IRAK4 --- TRAF6
* IRAK4 -> IRAK1 (phosphorylation)
* IRAK1 -> IRF7 (phosphorylation)
* TRAF6 -> IRF7 (phosphorylation)
* SPP1 -> IRF7
* CHUK phosphorylates IRF7
* 106542110 [IFNA] -> IFNAR2
* IFNAR2 -> JAK1; TYK2
* TYK2 -> the complex of IRF9 + STAT2 + STAT1
* JAK1 -> the complex of IRF9 + STAT2 + STAT1

[Genes]
* PIK3CA (106541175): phosphatidylinositol 4,5-bisphosphate 3-kinase catalytic subunit alpha isoform [K00922; EC 2.7.1.153]
* PIK3CB (106545691): phosphatidylinositol 4,5-bisphosphate 3-kinase catalytic subunit beta isoform [K00922; EC 2.7.1.153]
* CTSK (106554193): cathepsin K [K01371; EC 3.4.22.38]
* FADD (106546194): FAS-associated death domain protein isoform X1 [K02373]
* NFKB1 (106545771): nuclear factor NF-kappa-B p105 subunit-like [K02580]
* 106548335: nuclear factor NF-kappa-B p105 subunit-like [K02580]
* PIK3R1 (106538977): phosphatidylinositol 3-kinase regulatory subunit alpha isoform X1 [K02649]
* PIK3R3 (106543200): phosphatidylinositol 3-kinase regulatory subunit gamma [K02649]
* PIK3R2 (106552169): phosphoinositide-3-kinase regulatory subunit alpha/beta/delta [K02649]
* RIPK1 (106553353): receptor-interacting serine/threonine-protein kinase 1 [K02861; EC 2.7.11.1]
* 106544745: tumor necrosis factor superfamily, member 2 [K03156]
* 106552116: tumor necrosis factor receptor superfamily member 5-like [K03160]
* CD40 (106555533): tumor necrosis factor receptor superfamily member 5 [K03160]
* TRAF3 (106540064): TNF receptor-associated factor 3 [K03174]
* TRAF6 (106556967): TNF receptor-associated factor 6 [K03175; EC 2.3.2.27]
* MAP2K1 (106549118): dual specificity mitogen-activated protein kinase kinase 1 [K04368; EC 2.7.12.2]
* MAP2K2 (106555305): dual specificity mitogen-activated protein kinase kinase 2 [K04369; EC 2.7.12.2]
* MAPK3 (106539801): mitogen-activated protein kinase 1-like [K04371; EC 2.7.11.24]
* MAPK1 (106554657): mitogen-activated protein kinase 1 [K04371; EC 2.7.11.24]
* FOS (106545095): proto-oncogene c-Fos [K04379]
* RAC1 (106538277): ras-related C3 botulinum toxin substrate 1 [K04392]
* RAC3 (106551143): ras-related C3 botulinum toxin substrate 3 [K04392]
* TAB1 (106551715): TGF-beta-activated kinase 1 and MAP3K7-binding protein 1 isoform X1 [K04403]
* TAB2 (106552457): TGF-beta-activated kinase 1 and MAP3K7-binding protein 2 isoform X1 [K04404]
* MAP3K8 (106548362): mitogen-activated protein kinase kinase kinase 8 isoform X1 [K04415; EC 2.7.11.25]
* MAP3K7 (106549515): mitogen-activated protein kinase kinase kinase 7 isoform X1 [K04427; EC 2.7.11.25]
* MAP2K7 (106547907): dual specificity mitogen-activated protein kinase kinase 7 isoform X1 [K04431; EC 2.7.12.2]
* MAP2K6 (106543486): dual specificity mitogen-activated protein kinase kinase 6 [K04433; EC 2.7.12.2]
* MAPK8 (106539258): mitogen-activated protein kinase 8 isoform X1 [K04440; EC 2.7.11.24]
* MAPK10 (106547350): mitogen-activated protein kinase 10 isoform X1 [K04440; EC 2.7.11.24]
* MAPK9 (106550161): mitogen-activated protein kinase 9 isoform X1 [K04440; EC 2.7.11.24]
* MAPK14 (106539166): mitogen-activated protein kinase 14 isoform X1 [K04441; EC 2.7.11.24]
* MAPK13 (106539167): mitogen-activated protein kinase 13 [K04441; EC 2.7.11.24]
* MAPK12 (106539876): mitogen-activated protein kinase 12 isoform X1 [K04441; EC 2.7.11.24]
* MAPK11 (106556039): mitogen-activated protein kinase 11-like [K04441; EC 2.7.11.24]
* JUN (106545185): transcription factor AP-1 [K04448]
* AKT1 (106541029): RAC-alpha serine\/threonine-protein kinase [K04456; EC 2.7.11.1]
* AKT2 (106541072): RAC-beta serine/threonine-protein kinase [K04456; EC 2.7.11.1]
* AKT3 (106541379): RAC-gamma serine/threonine-protein kinase [K04456; EC 2.7.11.1]
* CHUK (106548462): inhibitor of nuclear factor kappa-B kinase subunit alpha [K04467; EC 2.7.11.10]
* 106544675: interleukin 1 beta [K04519]
* IRF9 (106542752): interferon regulatory factor 9-like [K04693]
* MYD88 (106539892): myeloid differentiation primary response protein MyD88 [K04729]
* IRAK1 (106543646): interleukin-1 receptor-associated kinase 1 [K04730; EC 2.7.11.1]
* IRAK4 (106556721): interleukin-1 receptor-associated kinase 4-like [K04733; EC 2.7.11.1]
* NFKBIA (106551236): NF-kappa-B inhibitor alpha [K04734]
* RELA (106556843): transcription factor p65 [K04735]
* IFNAR2 (106550452): interferon receptor 2 [K05131]
* LY96 (106538595): lymphocyte antigen 96 [K05400]
* TLR3 (106542018): toll-like receptor 3 [K05401]
* TOLLIP (106549591): toll-interacting protein [K05402]
* TIRAP (106548710): toll-interleukin 1 receptor (TIR) domain-containing adaptor protein [K05403]
* TLR7 (106557432): toll-like receptor 7 [K05404]
* TICAM2 (106541501): TRIF-related adaptor molecule [K05409]
* TBK1 (106548060): serine/threonine-protein kinase TBK1 [K05410; EC 2.7.11.10]
* IRF3 (106553402): interferon regulatory factor 3 [K05411]
* 106557383: ICOS ligand-like [K05412]
* 106542110: interferon alpha [K05414]
* IL12B (106538833): interleukin-12 subunit beta [K05425]
* TICAM1 (106552723): TIR domain-containing adapter molecule 1 [K05842]
* SPP1 (106548085): secreted phosphoprotein 1 [K06250]
* IKBKB (106550867): inhibitor of nuclear factor kappa-B kinase subunit beta-like isoform X1 [K07209; EC 2.7.11.10]
* 106543909: interferon regulatory factor 5-like [K09446]
* IRF7 (106546498): interferon regulatory factor 7 [K09447]
* 106550154: interleukin 8 [K10030]
* 106550186: interleukin 8 [K10030]
* TLR2 (106544777): toll-like receptor 2 isoform X1 [K10159]
* 106553961: toll-like receptor 2 [K10159]
* TLR4 (106546496): toll-like receptor 4 [K10160]
* TLR5 (106538667): toll-like receptor 5 [K10168]
* 106549111: toll-like receptor 6 [K10169]
* JAK1 (106550876): tyrosine-protein kinase JAK1 [K11217; EC 2.7.10.2]
* TYK2 (106542268): non-receptor tyrosine-protein kinase TYK2 isoform X1 [K11219; EC 2.7.10.2]
* STAT1 (106537889): signal transducer and activator of transcription 1-alpha/beta [K11220]
* STAT2 (106544441): signal transducer and activator of transcription 2 [K11221]
* 106554231: C-C motif chemokine 4 [K12964]

The pathway described above: Toll-like receptor signaling pathway - Thamnophis sirtalis (common garter snake)
KEGG pathway tsr04620
Class: Organismal Systems > Immune system
